Organism: Streptomyces subrutilus. Proteins placed by automatic annotation (unreviewed entries).

Member: aconitate hydratase (EC 4.2.1.3). Genes: BGK67_25450 (A0A1E5PXC2), acnA (CP968_08355, A0A5P2UIM9)
  citrate = D-threo-isocitrate [RHEA:10336]
Member: 3-isopropylmalate dehydratase (EC 4.2.1.33). Genes: leuC (BGK67_23460, A0A1E5PWH3), leuC (CP968_09975, A0A5P2UHX3)
  (2R,3S)-3-isopropylmalate = (2S)-2-isopropylmalate [RHEA:32287]

Pathway: propanoate degradation (organic acid metabolism) in Streptomyces subrutilus.
